Klebsiella pneumoniae CRKP-2297
===============================

Carbohydrate-active enzymes of this genome, by CAZy family (locus or protein name [GenBank protein]).
Taxonomy ID: 573
Lineage: cellular organisms; Bacteria; Pseudomonadati; Pseudomonadota; Gammaproteobacteria; Enterobacterales; Enterobacteriaceae; Klebsiella; complex; Klebsiella pneumoniae
Glycoside Hydrolases (GH) in 65 proteins; GlycosylTransferases (GT) in 43 proteins; Polysaccharide Lyases (PL) in 1 proteins; Carbohydrate Esterases (CE) in 5 proteins; Carbohydrate-Binding Modules (CBM) in 13 proteins

GH1 (8): CU075_10080 [ATX24244.1]; CU075_01890 [ATX22755.1]; CU075_02315 [ATX22833.1]; CU075_03240 [ATX23008.1]; CU075_16120 [ATX25355.1]; CU075_06250 [ATX23554.1]; CU075_04685 [ATX23269.1]; CU075_03330 [ATX23025.1]
GH2 (1): CU075_12070 (LacZ) [ATX24609.1]
GH3 (2): CU075_14760 [ATX25112.1]; CU075_06290 [ATX23561.1]
GH4 (7): CU075_25055 [ATX26939.1]; CU075_21975 [ATX27541.1]; CU075_11635 [ATX24530.1]; CU075_14090 [ATX24986.1]; CU075_13330 [ATX24848.1]; CU075_25460 [ATX27012.1]; CU075_22730 [ATX26534.1]
GH5+CBM35 (1): CU075_03235 [ATX23007.1]
GH8 (2): CU075_26180 [ATX27143.1]; CU075_26140 [ATX27136.1]
GH13 (4): CU075_07580 [ATX23789.1]; CU075_10875 [ATX24389.1]; CU075_21965 (TreC) [ATX26396.1]; CU075_25875 [ATX27089.1]
GH18 (1): CU075_14260 [ATX25019.1]
GH23 (5): CU075_23070 [ATX26593.1]; CU075_04385 [ATX23210.1]; CU075_08220 [ATX23903.1]; CU075_20835 [ATX27529.1]; CU075_01545 [ATX22688.1]
GH23+CBM50+CBM50 (1): CU075_19575 [ATX25972.1]
GH24 (1): CU075_07340 [ATX23746.1]
GH31 (2): CU075_25450 [ATX27010.1]; CU075_16090 [ATX25350.1]
GH32 (2): CU075_02255 [ATX27370.1]; CU075_17980 [ATX25678.1]
GH36 (1): CU075_24390 [ATX26820.1]
GH37 (2): CU075_08230 (TreA) [ATX23905.1]; CU075_26250 (TreF) [ATX27156.1]
GH42 (1): CU075_18430 [ATX25760.1]
GH43 (1): CU075_20160 [ATX26074.1]
GH43+CBM91 (2): CU075_01450 [ATX22672.1]; CU075_21585 [ATX26330.1]
GH53 (1): CU075_18435 [ATX25761.1]
GH77 (1): CU075_26690 [ATX27240.1]
GH78 (1): CU075_10475 [ATX24321.1]
GH102 (1): CU075_02680 [ATX22902.1]
GH103 (1): CU075_03415 [ATX23042.1]
GH104 (1): CU075_01060 [ATX22597.1]
GH105 (1): CU075_07745 [ATX23819.1]
GH108 (2): CU075_04235 [ATX23181.1]; CU075_13600 [ATX24898.1]
GH186 (2): CU075_14980 (MdoG) [ATX25153.1]; CU075_10170 (MdoD) [ATX24262.1]
GHnc (5): CU075_07110 [ATX23704.1]; CU075_27760 [ATX27655.1]; CU075_25885 [ATX27090.1]; CU075_28110 [ATX27714.1]; CU075_14805 [ATX27466.1]
GT2 (11): CU075_26120 (BcsA) [ATX27132.1]; CU075_06615 [ATX23618.1]; CU075_26370 [ATX27178.1]; CU075_14975 [ATX25152.1]; CU075_26170 (BcsA) [ATX27142.1]; CU075_25670 [ATX27050.1]; CU075_06720 [ATX23635.1]; CU075_25745 [ATX27063.1]; CU075_06730 [ATX23637.1]; CU075_22675 (PgaC) [ATX26524.1]; CU075_25680 [ATX27052.1]
GT4 (5): CU075_25690 [ATX27054.1]; CU075_06630 [ATX23621.1]; CU075_06725 [ATX23636.1]; CU075_25685 [ATX27053.1]; CU075_06625 [ATX23620.1]
GT5 (1): CU075_26635 [ATX27229.1]
GT9 (5): CU075_25695 (RfaQ) [ATX27055.1]; CU075_25720 [ATX27058.1]; CU075_14360 [ATX25039.1]; CU075_25705 (fragment) [ATX27568.1]; CU075_25725 [ATX27059.1]
GT19 (1): CU075_19735 [ATX25993.1]
GT20 (1): CU075_07730 [ATX23816.1]
GT26 (1): CU075_23885 [ATX26731.1]
GT28 (1): CU075_20260 (MurG) [ATX26093.1]
GT30 (1): CU075_25675 [ATX27051.1]
GT35 (2): CU075_26685 [ATX27239.1]; CU075_26640 [ATX27230.1]
GT51 (4): CU075_00270 [ATX22447.1]; CU075_04555 [ATX23243.1]; CU075_26785 [ATX27258.1]; CU075_19895 (MrcB) [ATX26024.1]
GT56 (1): CU075_23895 [ATX26733.1]
GT73 (1): CU075_25715 [ATX27057.1]
GT83 (1): CU075_26385 [ATX27181.1]
GT111+GT8 (1): CU075_06710 [ATX23633.1]
GT119 (2): CU075_20265 [ATX26094.1]; CU075_17095 [ATX25519.1]
GT120 (1): CU075_23890 [ATX26732.1]
GT121 (1): CU075_25710 [ATX27569.1]
GTnc (1): CU075_06620 (fragment) [ATX23619.1]
PL22 (1): CU075_02230 [ATX22817.1]
CE4 (1): CU075_11140 [ATX24440.1]
CE4+GH153 (1): CU075_22670 (PgaB) [ATX27546.1]
CE8 (1): CU075_16445 [ATX25417.1]
CE9 (1): CU075_16925 [ATX25495.1]
CE11 (1): CU075_20230 (LpxC) [ATX26087.1]
CBM34+GH13 (1): CU075_18880 [ATX25846.1]
CBM41+CBM48+GH13 (1): CU075_19915 [ATX26027.1]
CBM48+GH13 (2): CU075_26620 [ATX27226.1]; CU075_26625 [ATX27227.1]
CBM50 (4): CU075_11420 [ATX24490.1]; CU075_01965 [ATX22770.1]; CU075_07835 [ATX23837.1]; CU075_03050 [ATX22972.1]